# PODXL2
Organism: Canis lupus familiaris

Receptors in cell-cell communication lists:
1. SELE (E-selectin): listed by ConnectomeDB2025; inferred from the human pair; PMID 18606703
2. SELL: listed by ConnectomeDB2025; inferred from the human pair; PMID 12889478
3. SELP: listed by ConnectomeDB2025; inferred from the human pair; PMID 18606703